# Photosynthesis > photophosphorylation > chlororespiration

Organism: Saccharum spontaneum
Source: MapMan bin assignment (PLAZA 5.0)

Photosynthesis > photophosphorylation > chlororespiration > NADH dehydrogenase-like (NDH) complex (101):
- Sspon.01G0000990-1A
- Sspon.01G0000990-2B
- Sspon.01G0000990-3C
- Sspon.01G0000990-4D
- Sspon.01G0003190-1A
- Sspon.01G0003190-1P
- Sspon.01G0003190-2B
- Sspon.01G0003190-3C
- Sspon.01G0006560-1A
- Sspon.01G0006560-2B
- Sspon.01G0006560-3C
- Sspon.01G0006560-4D
- Sspon.01G0007240-2B
- Sspon.01G0008510-1P
- Sspon.01G0033710-1A
- Sspon.01G0033710-1P
- Sspon.01G0033710-2B
- Sspon.01G0033710-2P
- Sspon.01G0033710-3D
- Sspon.01G0038250-1P
- Sspon.01G0038250-2D
- Sspon.02G0007440-2B
- Sspon.02G0007440-4D
- Sspon.02G0014850-1A
- Sspon.02G0014850-2B
- Sspon.02G0014850-3C
- Sspon.02G0014850-4D
- Sspon.02G0014890-1A
- Sspon.02G0014890-2B
- Sspon.02G0014890-3C
- Sspon.02G0014890-4D
- Sspon.02G0016930-1A
- Sspon.02G0016930-2B
- Sspon.02G0019040-1A
- Sspon.02G0019040-2D
- Sspon.02G0026480-1A
- Sspon.02G0026480-2B
- Sspon.02G0027410-1A
- Sspon.02G0027410-2B
- Sspon.02G0027410-3C
- Sspon.02G0034140-1B
- Sspon.02G0034140-2C
- Sspon.02G0050640-1C
- Sspon.03G0005750-1A
- Sspon.03G0005750-1P
- Sspon.03G0005750-2D
- Sspon.03G0026050-1B
- Sspon.03G0026050-2C
- Sspon.03G0026050-3D
- Sspon.03G0027660-1B
- Sspon.03G0027660-2C
- Sspon.03G0039500-1C
- Sspon.03G0039500-1P
- Sspon.03G0039500-2D
- Sspon.03G0041240-1C
- Sspon.03G0041240-2D
- Sspon.03G0041250-1C
- Sspon.04G0003270-1A
- Sspon.04G0003270-3C
- Sspon.04G0003540-1A
- Sspon.04G0003540-2C
- Sspon.04G0009750-1A
- Sspon.04G0009750-2B
- Sspon.04G0009750-3C
- Sspon.04G0009750-4D
- Sspon.04G0021080-1A
- Sspon.04G0021080-2B
- Sspon.04G0021090-1A
- Sspon.04G0021090-2D
- Sspon.04G0034020-1C
- Sspon.05G0006250-1A
- Sspon.05G0006250-2B
- Sspon.05G0006250-3C
- Sspon.05G0006980-1A
- Sspon.05G0006980-2C
- Sspon.05G0006980-3D
- Sspon.05G0010200-1A
- Sspon.05G0010200-2B
- Sspon.05G0010200-3C
- Sspon.05G0010200-4D
- Sspon.05G0016170-1A
- Sspon.05G0016170-2B
- Sspon.05G0022750-1B
- Sspon.05G0022750-2D
- Sspon.05G0024280-3D
- Sspon.05G0034610-2D
- Sspon.06G0000700-1A
- Sspon.06G0000700-2B
- Sspon.06G0007870-1A
- Sspon.06G0007870-1P
- Sspon.06G0007870-2B
- Sspon.06G0007870-3C
- Sspon.06G0010510-1A
- Sspon.07G0010360-2B
- Sspon.07G0010360-3D
- Sspon.07G0016410-1P
- Sspon.07G0016410-2B
- Sspon.07G0016410-3C
- Sspon.08G0024130-1B
- Sspon.08G0024130-1P
- Sspon.08G0024130-2D

Photosynthesis > photophosphorylation > chlororespiration > non-heme diiron quinol oxidase (PTOX) (4):
- Sspon.05G0001360-1P
- Sspon.05G0001360-2P
- Sspon.05G0001360-1A
- Sspon.05G0001360-2D

Identifier: 1.1.8
Parent bin: Photosynthesis > photophosphorylation
Child terms with annotated genes: Photosynthesis > photophosphorylation > chlororespiration > NADH dehydrogenase-like (NDH) complex (101); Photosynthesis > photophosphorylation > chlororespiration > non-heme diiron quinol oxidase (PTOX) (4)
